Pantothenate/CoA biosynthesis in Tunicatimonas pelagia NBRC 107804

Genome GCF_030506325.1 (Bacteroidota); 7 of 13 orthologous groups present.

- PanB, Ketopantoate hydroxymethyltransferase (COG0413; EC 2.1.2.11): P0M28_RS26945 (WP_302206604.1, 275 aa)
  (6R)-5,10-methylene-5,6,7,8-tetrahydrofolate + 3-methyl-2-oxobutanoate + H2O = 2-dehydropantoate + (6S)-5,6,7,8-tetrahydrofolate
- PanD, Aspartate 1-decarboxylase (COG0853; EC 4.1.1.11): P0M28_RS13280 (WP_302210394.1, 116 aa)
  L-aspartate + H(+) = beta-alanine + CO2
- GadA, Aspartate 1-decarboxylase (COG0076; EC 4.1.1.11): P0M28_RS12200 (WP_302210183.1, 484 aa), P0M28_RS19755 (WP_302204476.1, 490 aa), P0M28_RS19820 (WP_302204494.1, 479 aa)
  L-aspartate + H(+) = beta-alanine + CO2
- PanC, Pantothenate synthetase (pantoate--beta-alanine ligase, AMP-forming) (COG0414; EC 6.3.2.1): P0M28_RS13275 (WP_302210393.1, 291 aa)
  (R)-pantoate + beta-alanine + ATP = (R)-pantothenate + AMP + diphosphate + H(+)
- CoaBC, Phosphopantothenoylcysteine synthetase (COG0452; EC 4.1.1.36;EC 6.3.2.5): P0M28_RS24985 (WP_302206050.1, 402 aa)
  N-[(R)-4-phosphopantothenoyl]-L-cysteine + H(+) = (R)-4'-phosphopantetheine + CO2; (R)-4'-phosphopantothenate + L-cysteine + CTP = N-[(R)-4-phosphopantothenoyl]-L-cysteine + CMP + diphosphate + H(+)
- CoaD, Phosphopantetheine adenylyltransferase (COG0669; EC 2.7.7.3): P0M28_RS13245 (WP_302210387.1, 150 aa)
  (R)-4'-phosphopantetheine + ATP + H(+) = 3'-dephospho-CoA + diphosphate
- CoaE, Dephospho-CoA kinase (COG0237; EC 2.7.1.24): P0M28_RS11335 (WP_302210014.1, 206 aa)
  3'-dephospho-CoA + ATP = ADP + CoA + H(+)
Not found in this genome: PanE (COG1893), aPPS (COG1701), CoaA (COG1072), PanK (COG5146), PoK (COG1829), CAB4 (COG1019)
